Two-component system - Pyrococcus furiosus DSM 3638
KEGG pathway pfu02020
Organism: Pyrococcus furiosus DSM 3638 (Prokaryotes > Archaea > Methanobacteriota > Pyrococcus)
Derived from the reference map by orthology, which does not show that the pathway is active here.
Class: Environmental Information Processing > Signal transduction

Genes
  PF1004: alkaline phosphatase IV precursor [K01077; EC 3.1.3.1]
  PF1003: phosphate-binding periplasmic protein precursor (pbp) [K02040]
  PF1721: hypothetical protein [K05966; EC 2.4.2.52]
  PF1026: malate oxidoreductase (malic enzyme) [K00027; EC 1.1.1.38]
  PF0450: glutamine synthetase i [K01915; EC 6.3.1.2]
  PF0973: acetyl CoA synthase [K00626; EC 2.3.1.9]
  PF1630: UDP-n-acetylglucosamine 2-epimerase [K01791; EC 5.1.3.14]
  PF1631: NDP-sugar dehydrogenase [K02472; EC 1.1.1.336]
  PF0794: UDP-n-acetylglucosamine 2-epimerase [K13019; EC 5.1.3.23]
